Cell wall organisation > hemicellulose
Beta vulgaris subsp. vulgaris, MapMan bin assignment (MapMan store resource 534)

Identifier: 21.2
Parent bin: Cell wall organisation
Child terms with annotated genes: Cell wall organisation > hemicellulose > xyloglucan (27); Cell wall organisation > hemicellulose > xylan (31); Cell wall organisation > hemicellulose > heteromannan (19); Cell wall organisation > hemicellulose > arabinogalactan (12)

Cell wall organisation > hemicellulose > xyloglucan (27):
bv7_168230_qydw, bv6_153310_kzwo, bv6_153460_kmjq, bv4_084800_jghg, bv3_067490_krpr, bv_003040_pjmh, bv7_166580_udec, bv6_142010_npsj, bv1_019250_gtuc, bv9_223630_mqzi, bv5_114200_xhxr, bv6_146910_twpd, bv6_149510_jsod, bv7_174350_exki, bv6_146900_ffhr, bv7_156510_kwjs, bv5_100860_dcci, bv1_019260_ucnp, bv4_078170_gtcg, bv7_168770_skhg, bv7_178970_hwnc, bv7_173740_ncfh, bv9_223620_ptuy, bv6_146890_tznx, bv9_205660_jhqe,
bv1_014610_ygyy, bv7_167490_then

Cell wall organisation > hemicellulose > xylan (31):
bv1_010840_hqne, bv6_155630_dgxc, bv5_103290_mfcy, bv5_102880_tigs, bv1_021790_hdex, bv6_137940_tchs, bv7_164930_mjzc, bv5_102430_agyw, bv1_022640_xhqe, bv_023970_mgjz, bv4_089900_rihr, bv2_044650_kyzn, bv6_132980_satj, bv_002520_zotx, bv2_044660_iawq, bv6_155190_fiyh, bv2_023600_mcpp, bv1_004950_xgfh, bv5_103300_dcsq, bv4_081530_kikr, bv4_081520_xada, bv9_205710_mgjh, bv5_103310_zhsy, bv_008530_hmem, bv4_086030_jdwg,
bv2_032050_jons, bv_012600_tjrk, bv3_054580_wfcz, bv2_044640_aqez, bv6_127330_nwyf, bv5_124840_icpz

Cell wall organisation > hemicellulose > heteromannan (19):
- bv1_003460_pfda
- bv1_007140_tqgy
- bv1_009310_kodd
- bv3_049840_pctd
- bv3_065960_ffdt
- bv3_068010_zent
- bv4_093860_etgh
- bv5_099220_nkon
- bv5_107120_uzef
- bv6_128320_apzd
- bv6_129180_hszz
- bv7_156760_yrry
- bv7_160410_tdtd
- bv7_164970_qzgk
- bv7_177680_ufjh
- bv8_185180_riri
- bv9_204890_oisa
- bv9_211030_encd
- bv_009700_qpiw

Cell wall organisation > hemicellulose > arabinogalactan (12):
- bv6_128220_hjig
- bv_007630_cnyg
- bv4_086150_zify
- bv8_186140_dinp
- bv2_040610_xwtt
- bv1_009910_ioyn
- bv5_104290_usct
- bv7_176250_tnsi
- bv_005330_mhmq
- bv1_000480_iwzy
- bv4_088460_fmqs
- bv6_148300_jcnc
